Organism: Saitozyma podzolica. Proteins placed by automatic annotation (unreviewed entries).

Other members. Genes: BIO2 (EHS25_000532, A0A427YWD6)

Pathway: biotin biosynthesis (cofactor biosynthesis) in Saitozyma podzolica.
